Malonyl-CoA biosynthesis in Streptomyces pristinaespiralis ATCC 25486

Class: Lipid metabolism. Proteins placed by automatic annotation (unreviewed entries).

Sub-pathway: malonyl-CoA from acetyl-CoA
Step 1 of 1: biotin carboxylase (EC 6.3.4.14). Genes: SSDG_05627 (B5HKD9)
  N(6)-biotinyl-L-lysyl-[protein] + hydrogencarbonate + ATP = N(6)-carboxybiotinyl-L-lysyl-[protein] + ADP + phosphate + H(+) [RHEA:13501]
Step 1 of 1: acetyl-CoA carboxytransferase (EC 2.1.3.15). Genes: accD (SSDG_06494, D6X8W4)
  N(6)-carboxybiotinyl-L-lysyl-[protein] + acetyl-CoA = N(6)-biotinyl-L-lysyl-[protein] + malonyl-CoA [RHEA:54728]
